ADP-L-glycero-beta-D-manno-heptose biosynthesis in Desulfomicrobium apsheronum

Class: Nucleotide-sugar biosynthesis. Proteins placed by automatic annotation (unreviewed entries).

Sub-pathway: ADP-L-glycero-beta-D-manno-heptose from D-glycero-beta-D-manno-heptose 7-phosphate
Step 4 of 4: ADP-glyceromanno-heptose 6-epimerase (EC 5.1.3.20). Genes: hldD (SAMN04488082_12718, A0A1I3ZUB1)
  ADP-D-glycero-beta-D-manno-heptose = ADP-L-glycero-beta-D-manno-heptose [RHEA:17577]
